# Cytoskeleton in muscle cells - Purpureocillium lilacinum
KEGG pathway plj04820
Organism: Purpureocillium lilacinum (Eukaryotes > Fungi > Ascomycetes > Sordariomycetes)
Derived from the reference map by orthology, which does not show that the pathway is active here.
Class: Cellular Processes > Cell motility

Genes
- PLICBS_005928 (28884710): uncharacterized protein [K01539; EC 7.2.2.13]
- PLICBS_008102 (28889463): uncharacterized protein [K01539; EC 7.2.2.13]
- PLICBS_000188 (28892353): uncharacterized protein [K01539; EC 7.2.2.13]
- PLICBS_001660 (28882303): uncharacterized protein [K10352]
- PLICBS_006100 (28884903): F-actin-capping protein subunit alpha [K10364]
- PLICBS_007071 (28885517): F-actin-capping protein subunit beta [K10365]
- PLICBS_006932 (28885367): enolase [K01689; EC 4.2.1.11]
- PLICBS_006906 (28885338): AMP deaminase [K01490; EC 3.5.4.6]
